DTTP biosynthesis in Raineya orbicola

Class: Pyrimidine metabolism. Proteins placed by automatic annotation (unreviewed entries).

Member: thymidylate synthase (EC 2.1.1.45). Genes: thyA (Rain11_1165, A0A2N3IHJ3)
  dUMP + (6R)-5,10-methylene-5,6,7,8-tetrahydrofolate = 7,8-dihydrofolate + dTMP [RHEA:12104]
